Organism: Rhizomicrobium palustre. Proteins placed by automatic annotation (unreviewed entries).

Sub-pathway: GDP-L-fucose from GDP-alpha-D-mannose
Step 2 of 2: GDP-L-fucose synthase (EC 1.1.1.271). Genes: fcl (FHS83_000210, A0A846MUV6)
  GDP-beta-L-fucose + NADP(+) = GDP-4-dehydro-alpha-D-rhamnose + NADPH + H(+) [RHEA:18885]

Pathway: GDP-L-fucose biosynthesis via de novo pathway (nucleotide-sugar biosynthesis) in Rhizomicrobium palustre.
